Organism: Sclerotinia sclerotiorum 1980 UF-70. Proteins placed by automatic annotation (unreviewed entries).

Sub-pathway: phenylpyruvate from prephenate
Step 1 of 1: prephenate dehydratase (EC 4.2.1.51). Genes: SS1G_00612 (A7E5N7)
  prephenate + H(+) = 3-phenylpyruvate + CO2 + H2O [RHEA:21648]

Pathway: L-phenylalanine biosynthesis (amino-acid biosynthesis) in Sclerotinia sclerotiorum 1980 UF-70.
